Menaquinone biosynthesis in Cohnella thailandensis

Class: Quinol/quinone metabolism. Proteins placed by automatic annotation (unreviewed entries).

Sub-pathway: menaquinol from 1,4-dihydroxy-2-naphthoate
Step 2 of 2: demethylmenaquinone methyltransferase (EC 2.1.1.163). Genes: menG (H7B67_14830, A0A841T2S2)
  a 2-demethylmenaquinol + S-adenosyl-L-methionine = a menaquinol + S-adenosyl-L-homocysteine + H(+) [RHEA:42640]

Not placed at a step:
Member: futalosine hydrolase (EC 3.2.2.26). Genes: mqnB (H7B67_06060, A0A841SSU6)
  futalosine + H2O = dehypoxanthine futalosine + hypoxanthine [RHEA:25904]
Member: aminodeoxyfutalosine synthase (EC 2.5.1.120). Genes: mqnE (H7B67_00995, A0A841SS18)
  3-[(1-carboxyvinyl)-oxy]benzoate + S-adenosyl-L-methionine + H2O = 6-amino-6-deoxyfutalosine + hydrogencarbonate + L-methionine + H(+) [RHEA:33075]
Member: cyclic dehypoxanthinyl futalosine synthase (EC 1.21.98.1). Genes: mqnC (H7B67_06410, A0A841SUL5)
  dehypoxanthine futalosine + S-adenosyl-L-methionine = cyclic dehypoxanthinylfutalosinate + 5'-deoxyadenosine + L-methionine + H(+) [RHEA:33083]
Member: 5,8-dihydroxy-2-naphthoate synthase (EC 4.1.99.29). Genes: mqnD (H7B67_06055, A0A841SUF2)
  cyclic dehypoxanthinylfutalosinate = 1,4-dihydroxy-6-naphthoate + dihydroxyacetone [RHEA:33087]
Member: chorismate dehydratase (EC 4.2.1.151). Genes: mqnA (H7B67_14815, A0A841SZ02)
  chorismate = 3-[(1-carboxyvinyl)-oxy]benzoate + H2O [RHEA:40051]
Other members. Genes: H7B67_19105 (A0A841T2Y1)
